Organism: Hoylesella enoeca. Proteins placed by automatic annotation (unreviewed entries).

Member: phosphatidylglycerol--prolipoprotein diacylglyceryl transferase (EC 2.5.1.145). Genes: lgt (AS203_11805, A0A0S2KP24)
  L-cysteinyl-[prolipoprotein] + a 1,2-diacyl-sn-glycero-3-phospho-(1'-sn-glycerol) = an S-1,2-diacyl-sn-glyceryl-L-cysteinyl-[prolipoprotein] + sn-glycerol 1-phosphate + H(+) [RHEA:56712]

Pathway: lipoprotein biosynthesis (diacylglyceryl transfer) (protein modification) in Hoylesella enoeca.
